MapMan bin: RNA biosynthesis > transcriptional regulation > AHL transcription factor superfamily
Species: Beta vulgaris
Database: MapMan bin assignment (PLAZA 5.0)
Identifier: 15.5.8
Parent bin: RNA biosynthesis > transcriptional regulation
Child terms with annotated genes: RNA biosynthesis > transcriptional regulation > AHL transcription factor superfamily > clade-A transcription factor (AHL) (9); RNA biosynthesis > transcriptional regulation > AHL transcription factor superfamily > clade-B transcription factor (AHL) (8)

RNA biosynthesis > transcriptional regulation > AHL transcription factor superfamily > clade-A transcription factor (AHL) (9):
EL10Ac5g12132, EL10Ac5g12645, EL10Ac2g03741, EL10Ac4g09052, EL10Ac1g01864, EL10Ac1g00909, EL10Ac9g21560, EL10Ac1g01065, EL10Ac2g04707

RNA biosynthesis > transcriptional regulation > AHL transcription factor superfamily > clade-B transcription factor (AHL) (8):
EL10Ac1g00895, EL10Ac5g13080, EL10Ac7g17014, EL10Ac5g12137, EL10Ac1g01872, EL10Ac4g09054, EL10Ac5g12636, EL10Ac3g05794
